Organism: Marinomonas communis. Proteins placed by automatic annotation (unreviewed entries).

Sub-pathway: (S)-malate from isocitrate
Step 2 of 2: malate synthase (EC 2.3.3.9). Genes: glcB (C8D85_1272, A0A4R6XFL3)
  glyoxylate + acetyl-CoA + H2O = (S)-malate + CoA + H(+) [RHEA:18181]

Pathway: glyoxylate cycle (carbohydrate metabolism) in Marinomonas communis.
